EMBL GEMs Actinopolymorpha alba DSM 45243, a genome-scale metabolic model of Actinopolymorpha alba DSM 45243: subsystems with one or two reactions
The model file names no subsystems; reactions are grouped by the subsystem or pathway that their identifiers have in BiGG, VMH, KEGG or MetaCyc, so a group may be only a fragment of its pathway.

- ATP + 2 H+ + 2-Dehydro-D-gluconate → ADP + 6-Phospho-2-dehydro-D-gluconate in the cytosol. Dehydrogluconokinase (EC 2.7.1.13), encoded by WP_020574404.1.
- Nicotinamide adenine dinucleotide phosphate - reduced + 6-Phospho-2-dehydro-D-gluconate ⇌ 6-Phospho-D-gluconate + 2 H+ + Nicotinamide adenine dinucleotide phosphate in the cytosol. Phosphogluconate 2 dehydrogenase (EC 1.1.1.43), encoded by WP_020576535.1.
Subsystem: Glycolysis

- Coenzyme A + 3-Oxoadipyl-CoA → Acetyl-CoA + Succinyl-CoA in the cytosol. 3-oxoadipyl-CoA thiolase (EC 2.3.1.174), encoded by WP_020578843.1 or WP_051113922.1.
Subsystem: Benzoate degradation

- 2 H2O + Alpha-L-Arabinan (3 subunits) → 3 L-Arabinose in the extracellular space. Alpha-N-arabinofuranosidase, encoded by WP_020574036.1.
Subsystem: Pentose and glucuronate interconversions

- N-Acetyl-D-glucosamine 6-phosphate ⇌ N-Acetyl-D-glucosamine 1-phosphate in the cytosol. Phosphoacetylglucosamine mutase (EC 5.4.2.3), encoded by WP_020578623.1.
Subsystem: Aminosugars metabolism

- DAMP + DATP ⇌ 2 DADP in the cytosol. Adenylate kinase (d form), encoded by WP_026257163.1.
- ATP + H+ + Sulfate → Adenosine 5'-phosphosulfate + Diphosphate in the cytosol. Sulfate adenylyltransferase (EC 2.7.7.4), encoded by WP_020576235.1 and WP_020576236.1.
Subsystem: Nucleotides

- Adenosine + GTP → AMP + GDP + H+ in the cytosol. Adenosine kinase, encoded by WP_020573334.1.
- Adenosine + DGTP → AMP + DGDP + H+ in the cytosol. Adenosine kinase, encoded by WP_020573334.1.
Subsystem: Purine synthesis

- 5-amino-1-(5-phospho-D-ribosyl)imidazole + CO2 ⇌ 5-amino-1-(5-phospho-D-ribosyl)imidazole-4-carboxylate + H+ in the cytosol. Phosphoribosylaminoimidazole carboxylase (EC 4.1.1.21), encoded by (WP_020576858.1 and WP_020576859.1) or (WP_020576858.1 and WP_020576901.1).
Subsystem: IMP Biosynthesis

- D-Glyceraldehyde + H+ + Nicotinamide adenine dinucleotide phosphate - reduced → Glycerol + Nicotinamide adenine dinucleotide phosphate in the cytosol. Alcohol dehydrogenase  glycerol  NADP (EC 1.1.1.72), encoded by WP_020576290.1 or WP_020578779.1.
- D-Glyceraldehyde + H2O + Nicotinamide adenine dinucleotide → (R)-Glycerate + 2 H+ + Nicotinamide adenine dinucleotide - reduced in the cytosol. D-Glyceraldehyde dehydrogenase (EC 1.2.1.3), encoded by WP_020578689.1.
Subsystem: Glycerolipid metabolism

- 2-Demethylmenaquinone 8 + S-Adenosyl-L-methionine + H+ → S-Adenosyl-L-homocysteine + Menaquinol 8 in the cytosol. S-adenosylmethione:2-demthylmenaquinone methyltransferase (menaquinone 8), encoded by WP_026257618.1.
Subsystem: Ubiquinone Biosynthesis

- 199 H2O + Amylose (n=300 repeat units, alpha-1,4-glc) → 100 D-Glucose + 100 Maltose in the extracellular space. Amylose hydrolysis by alpha-1,4-amylase, encoded by WP_020579299.1.
Subsystem: Starch metabolism

- L-Arginine + H2O → Ornithine + Urea in the cytosol. Arginase (EC 3.5.3.1), encoded by WP_020573783.1.
Subsystem: Urea cycle/amino group metabolism

- Betaine aldehyde + H2O + Nicotinamide adenine dinucleotide phosphate → Glycine betaine + 2 H+ + Nicotinamide adenine dinucleotide phosphate - reduced in the cytosol. Betaine-aldehyde dehydrogenase (EC 1.2.1.8), encoded by WP_020580404.1.
- H2O + Choline sulfate → Choline + H+ + Sulfate in the cytosol. CHOLINE-SULFATASE-RXN (EC 3.1.6.6), encoded by WP_020574037.1.
Subsystem: Alternate Carbon and Nitrogen source, Amines and Polyamines Metabolism

- Choline + Flavin adenine dinucleotide oxidized → Betaine aldehyde + Flavin adenine dinucleotide reduced in the cytosol. Choline dehydrogenase  FAD dependent (EC 1.1.99.1), encoded by WP_020573474.1.
Subsystem: Other function

- (S)-Dihydroorotate + Menaquinone 6 ⇌ Orotate + Menaquinol 6 in the cytosol. DHORD3 (EC 1.3.3.1), encoded by WP_020577635.1.
Subsystem: UTP/CTP de novo Synthesis

- Coenzyme A + 2 H2O + 1,2-Dihydroxy-1,2-dihydrophenylacetyl-CoA → (3S)-3-Hydroxyadipyl-CoA + Acetyl-CoA + H+ + H2 in the cytosol. 1,2-Dihydroxy-1,2-dihydrophenylacetyl-CoA Hydratase/Isomerase/Ketothiolase complex, encoded by WP_020578843.1 and WP_020579351.1 and WP_084678763.1.
Subsystem: Phenylacetyl-CoA pathway

- GTP + 3 H2O → Formate + 2 H+ + Diphosphate + 2 5 Diamino 6 hydroxy 4 5 phosphoribosylamino pyrimidine in the cytosol. GTP cyclohydrolase II, encoded by WP_020573753.1.
- H+ + H2O + 2 5 Diamino 6 hydroxy 4 5 phosphoribosylamino pyrimidine → 5-Amino-6-(5'-phosphoribosylamino)uracil + Ammonium in the cytosol. Diaminohydroxyphosphoribosylaminopyrimidine deaminase, no gene assigned.
Subsystem: Riboflavin metabolism

- Flavin adenine dinucleotide reduced + Menaquinone 8 → Flavin adenine dinucleotide oxidized + Menaquinol 8 in the cytosol. Menaquinone:FAD oxidoreductase, encoded by WP_020574741.1 and WP_020574742.1 and WP_020578533.1.
- Flavin adenine dinucleotide reduced + 2 Nicotinamide adenine dinucleotide + Ferredoxin (reduced form 4:2) ⇌ Flavin adenine dinucleotide oxidized + 2 Nicotinamide adenine dinucleotide - reduced + Ferredoxin (oxidized form 4:2) in the cytosol. NAD:FAD oxidoreductase, encoded by WP_020574741.1 and WP_020574742.1.
Subsystem: Energy Metabolism

- 3 H+ + Malonyl-[acyl-carrier protein] + 2 Nicotinamide adenine dinucleotide phosphate - reduced + Octadecanoyl-ACP (n-C18:0ACP) → Acyl carrier protein + CO2 + H2O + 2 Nicotinamide adenine dinucleotide phosphate + Eicosanoyl-ACP (n-C20:0) in the cytosol. Fatty acid biosynthesis (n-C20:0), no gene assigned.
Subsystem: Fatty acid synthesis

- Formate + Nicotinamide adenine dinucleotide → CO2 + Nicotinamide adenine dinucleotide - reduced in the cytosol. Formate dehydrogenase (EC 1.2.1.2), encoded by WP_020573272.1 and WP_084678059.1.
Subsystem: Methane metabolism

- Nicotinamide adenine dinucleotide phosphate + Reduced ferredoxin ⇌ H+ + Nicotinamide adenine dinucleotide phosphate - reduced + Oxidized ferredoxin in the cytosol. FRDO (EC 1.18.1.2), encoded by WP_020578368.1 and WP_084678554.1.
Subsystem: Respiratory chain

- 5,6,7,8-Tetrahydrofolate + S Aminomethyldihydrolipoylprotein → 5,10-Methylenetetrahydrofolate + Ammonium + Dihydrolipolprotein in the cytosol. Glycine cleavage complex (EC 2.1.2.10), encoded by WP_020573300.1.
Subsystem: One carbon pool by folate

- 3 H2O + Beta-1,3/1,4-glucan (Barley, n=4, Glc beta1->3,4 Glc) → 4 D-Glucose in the cytosol. Glucan hydrolysis by beta-1,4- and beta-1,3 glucosidase, encoded by WP_020577271.1 or WP_084678596.1.
- 5 H2O + Beta-1,3/1,4-glucan (Barley, n=6, Glc beta1->3,4 Glc) → 6 D-Glucose in the cytosol. Glucan hydrolysis by beta-1,4- and beta-1,3 glucosidase, encoded by WP_020577271.1 or WP_084678596.1.
Subsystem: Glucan Metabolism

- 1124 H2O + Glycogen (n=1500 repeat units) (glc alpha 1,4/6 glc) → 750 D-Glucose + 375 Maltose in the extracellular space. Glycogen hydrolysis by samylases, encoded by WP_020579299.1.
Subsystem: Glycogen Metabolism

- 2 Reduced glutathione + Hydrogen peroxide → Oxidized glutathione + 2 H2O in the cytosol. Glutathione peridoxase (EC 1.11.1.9), encoded by WP_020575003.1.
- ATP + 2 H2O + 5-Oxoproline → ADP + L-Glutamate + H+ + Phosphate in the cytosol. 5-Oxoproline amidohydrolase (ATP-hydrolysing) (ir) (EC 3.5.2.9), encoded by WP_020575642.1.
Subsystem: Glutathione metabolism

- Hydroxymethylglutaryl CoA → Acetoacetate + Acetyl-CoA in the cytosol. Hydroxymethylglutaryl-CoA lyase (EC 4.1.3.4), encoded by WP_026257377.1.
Subsystem: Terpenoid backbone biosynthesis

- Isocitrate + Nicotinamide adenine dinucleotide ⇌ 2-Oxoglutarate + CO2 + Nicotinamide adenine dinucleotide - reduced in the cytosol. Isocitrate dehydrogenase (NAD) (EC 1.1.1.41), encoded by WP_020579411.1.
Subsystem: Citrate cycle (TCA cycle)

- Potassium [cytosol] + H+ [extracellular space] → H+ [cytosol] + Potassium [extracellular space]. Potassium transport out via proton antiport, encoded by WP_020577604.1.
- Nitrite [cytosol] → Nitrite [extracellular space]. Nitrite transport, extracellular, encoded by WP_020576162.1.
Subsystem: Channel-type facilitator

- H2O + Laminaribiose → 2 D-Glucose in the cytosol. Laminaribiase, encoded by WP_020577271.1.
- 14 H2O + Laminarin (n=30 repeat units, beta -1,3 glc) → 15 Laminaribiose in the extracellular space. Laminarinase (extracellular), encoded by WP_084678596.1.
Subsystem: Laminarine Metabolism

- D-Glucose 6-phosphate → 1D-myo-Inositol 1-phosphate in the cytosol. Myo Inositol 1 phosphate synthase (EC 5.5.1.4), encoded by WP_020574639.1 or WP_020577672.1 or WP_084678670.1.
Subsystem: Inositol phosphate metabolism

- Coenzyme A + Nicotinamide adenine dinucleotide + Propanal ⇌ H+ + Nicotinamide adenine dinucleotide - reduced + Propanoyl-CoA in the cytosol. Methylmalonate-semialdehyde dehydrogenase (propanol) (EC 1.2.1.87), encoded by WP_020573375.1.
Subsystem: 1 2 Propanediol Catabolism

- Coenzyme A + Malonate semialdehyde + Nicotinamide adenine dinucleotide → Acetyl-CoA + CO2 + Nicotinamide adenine dinucleotide - reduced in the cytosol. Methylmalonate-semialdehyde dehydrogenase (malonic semialdehyde) (EC 1.2.1.27), encoded by WP_020573375.1.
Subsystem: Inositol Metabolism

- ATP + Deamino-NAD+ + L-Glutamine + H2O → AMP + L-Glutamate + H+ + Nicotinamide adenine dinucleotide + Diphosphate in the cytosol. Nicotinate-mononucleotide adenylyltransferase (EC 6.3.5.1), encoded by WP_020573270.1.
- Phosphate + N Ribosylnicotinamide C11H15N2O5 ⇌ H+ + Nicotinamide + Alpha-D-Ribose 1-phosphate in the cytosol. Purine nucleoside phosphorylase (EC 2.4.2.1), encoded by WP_020575860.1.
Subsystem: NAD Metabolism

- H+ + Nicotinate + 5-Phospho-alpha-D-ribose 1-diphosphate → Nicotinate D-ribonucleotide + Diphosphate in the cytosol. NAPRTase (EC 2.4.2.11), encoded by WP_020573996.1.
Subsystem: Nicotinate and nicotinamide metabolism

- H+ + Ammonia ⇌ Ammonium in the cytosol. Ammomnium proton dissociation, spontaneous (no gene).
Subsystem: Other

- ATP + H2O → ADP + H+ + Phosphate in the cytosol. Nucleoside-triphosphatase (ATP) (EC 3.6.4.9), encoded by WP_020575783.1 or WP_020575824.1 or WP_020579444.1.
- ATP + H2O → ADP + H+ + Phosphate in the cytosol. ATP maintenance requirement (EC 3.6.1.15, 3.6.1.3, 3.6.1.5), spontaneous (no gene).
Subsystem: Biomass and maintenance functions

- H+ + Oxalate → CO2 + Formate in the cytosol. Oxalate decarboxylase (EC 4.1.1.2), encoded by WP_020579277.1.
Subsystem: Photorespiration/Glyoxylate Degredation

- Phenylacetic acid [extracellular space] ⇌ Phenylacetic acid [periplasm]. Phenylacetic acid transport via outer membrane porin, encoded by WP_020575354.1.
Subsystem: Aromatic Acid Breakdown

- H+ + Pyruvate + Lipoamide → CO2 + S-Acetyldihydrolipoamide in the cytosol. Pyruvate dehydrogenase (lipoamide) (EC 1.2.4.1), encoded by WP_020579616.1 or (WP_020577849.1 and WP_020577850.1).
- Coenzyme A + S-Acetyldihydrolipoamide ⇌ Acetyl-CoA + Dihydrolipoamide in the cytosol. Pyruvate dehydrogenase (dihydrolipoamide) reversible (EC 2.3.1.12), no gene assigned.
Subsystem: Gluconeogenesis

- H2 + O2 + Phenylacetyl-CoA → 1,2-Dihydroxy-1,2-dihydrophenylacetyl-CoA in the cytosol. Phenylacetyl-CoA oxygenase/reductase, encoded by WP_020575595.1 and WP_020575597.1 and WP_020575599.1 and WP_026257170.1 and WP_085944447.1.
Subsystem: Phenylalanine metabolism

- ATP + Diphosphate → ADP + Inorganic triphosphate in the cytosol. Polyphosphate kinase, encoded by WP_020575765.1 or WP_020578149.1.
- ATP + Phosphate → ADP + Diphosphate in the cytosol. Polyphosphate kinase, encoded by WP_020575765.1.
Subsystem: Respiration

- D-4'-Phosphopantothenate + ATP + L-Cysteine → N-((R)-4-Phosphopantothenoyl)-L-cysteine + AMP + H+ + Diphosphate in the cytosol. 4'-Phosphopantothenate:L-cysteine ligase (EC 6.3.2.5), encoded by WP_040420391.1.
Subsystem: CoA Biosynthesis

- ATP + D-Ribulose 5-phosphate → ADP + H+ + D-Ribulose 1,5-bisphosphate in the cytosol. Phosphoribulokinase (EC 2.7.1.19), encoded by WP_020576415.1.
Subsystem: Calvin cycle/Pentose phosphate pathway

- O2 + Pyridoxine → Hydrogen peroxide + Pyridoxal in the cytosol. Pyridoxine oxidase (EC 1.4.3.5), encoded by WP_020574309.1.
Subsystem: Vitamin B6 metabolism

- 2 Hydrogen peroxide + Pyridoxamine → 2 H2O + Ammonium + 0.5 O2 + Pyridoxal in the cytosol. Pyridoxal oxidase (EC 1.4.3.5), encoded by WP_020574309.1.
Subsystem: Pyridoxine Metabolism

- H2O + Raffinose → D-Fructose + Melibiose in the cytosol. Raffinose hydrolyzing enzyme (EC 3.2.1.26), encoded by WP_020579101.1.
Subsystem: Raffinose Metabolism

- H2O + Raffinose → D-Fructose + Melibiose in the periplasm. Raffinose hydrolase (EC 3.2.1.26), encoded by WP_020579101.1.
Subsystem: Alternate Carbon source

- O2 + D-Ribulose 1,5-bisphosphate → 2-Phosphoglycolate + 3-Phospho-D-glycerate + 2 H+ in the cytosol. Ribulose-bisphosphate carboxylase (EC 4.1.1.39), encoded by WP_020576411.1 and WP_040421593.1.
Subsystem: Carbon fixation

- H+ [extracellular space] + D-Sorbitol [extracellular space] → H+ [cytosol] + D-Sorbitol [cytosol]. D sorbitol transport in via proton symport, no gene assigned.
Subsystem: Secondary transporters

- Isochorismate + Succinic semialdehyde → 2-Succinyl-6-hydroxy-2,4-cyclohexadiene-1-carboxylate + Pyruvate in the cytosol. SHCHCS, encoded by WP_020578418.1.
- Fe2+ + Sirohydrochlorin 2 → 2 H+ + Siroheme in the cytosol. SHCHF2, encoded by WP_020573618.1.
Subsystem: Cofactor Metabolism

- H+ + Nicotinamide adenine dinucleotide phosphate - reduced + Succinyl-CoA ⇌ Coenzyme A + Nicotinamide adenine dinucleotide phosphate + Succinic semialdehyde in the cytosol. Succinyl-coA reductase (NADPH) (EC 1.2.1.76), encoded by WP_020579360.1.
Subsystem: Oxidoreduction of electron transfer metabolites

- DTDP-L-rhamnose + Nicotinamide adenine dinucleotide phosphate ⇌ DTDP-4-dehydro-6-deoxy-L-mannose + H+ + Nicotinamide adenine dinucleotide phosphate - reduced in the cytosol. DTDP-4-dehydrorhamnose reductase (EC 1.1.1.133), no gene assigned.
Subsystem: Lipopolysaccharide biosynthesis

- Hydrogen peroxide + Reduced thioredoxin → 2 H2O + Oxidized thioredoxin in the cytosol. Hydrogen peroxide reductase (thioredoxin) (EC 1.11.1.16), encoded by WP_020575003.1 or (WP_020574015.1 and WP_020574061.1) or (WP_020574015.1 and WP_020574630.1).
Subsystem: Cofactor and Prosthetic Group Metabolism

- 2-Oxoglutarate + L-Tryptophan ⇌ L-Glutamate + Indolepyruvate in the cytosol. Tryptophan transaminase (EC 2.6.1.27), encoded by WP_020574626.1 or WP_020576314.1 or WP_020577167.1.
Subsystem: Tryptophan metabolism

- H2O + UDP-N-acetyl-D-glucosamine → N-Acetyl-D-mannosamine + H+ + UDP in the cytosol. UDP-N-acetyl-D-glucosamine 2-epimerase (Hydrolysis) (EC 5.1.3.7), encoded by WP_020576243.1 or WP_020579205.1.
Subsystem: Aminosugar metabolism